L-arginine biosynthesis in Pontixanthobacter luteolus

Class: Amino-acid biosynthesis. Proteins placed by automatic annotation (unreviewed entries).

Sub-pathway: N(2)-acetyl-L-ornithine from L-glutamate
Step 1 of 4: amino-acid N-acetyltransferase (EC 2.3.1.1); glutamate N-acetyltransferase (EC 2.3.1.35). Genes: argJ (GRI43_05335, A0A6I4V4C3)
  L-glutamate + acetyl-CoA = N-acetyl-L-glutamate + CoA + H(+) [RHEA:24292]
  N(2)-acetyl-L-ornithine + L-glutamate = N-acetyl-L-glutamate + L-ornithine [RHEA:15349]
Step 2 of 4: acetylglutamate kinase (EC 2.7.2.8). Genes: argB (GRI43_09455, A0A6I4V5N3)
  N-acetyl-L-glutamate + ATP = N-acetyl-L-glutamyl 5-phosphate + ADP [RHEA:14629]
Step 3 of 4: N-acetyl-gamma-glutamyl-phosphate reductase (EC 1.2.1.38). Genes: argC (GRI43_07445, A0A6I4UZY7)
  N-acetyl-L-glutamate 5-semialdehyde + phosphate + NADP(+) = N-acetyl-L-glutamyl 5-phosphate + NADPH + H(+) [RHEA:21588]
Step 4 of 4: acetylornithine transaminase (EC 2.6.1.11). Genes: argD (GRI43_11730, A0A6I4V2V1)
  N(2)-acetyl-L-ornithine + 2-oxoglutarate = N-acetyl-L-glutamate 5-semialdehyde + L-glutamate [RHEA:18049]

Sub-pathway: carbamoyl phosphate from bicarbonate
Step 1 of 1: carbamoyl-phosphate synthase (glutamine-hydrolyzing) (EC 6.3.5.5). Genes: carA (GRI43_04785, A0A6I4V1J0)
  hydrogencarbonate + L-glutamine + 2 ATP + H2O = carbamoyl phosphate + L-glutamate + 2 ADP + phosphate + 2 H(+) [RHEA:18633]
  L-glutamine + H2O = L-glutamate + NH4(+) [RHEA:15889]
Step 1 of 1: carbamoyl-phosphate synthase (glutamine-hydrolyzing) (EC 6.3.5.5); carbamoyl-phosphate synthase (ammonia) (EC 6.3.4.16). Genes: carB (GRI43_04775, A0A6I4UYN9)
  hydrogencarbonate + L-glutamine + 2 ATP + H2O = carbamoyl phosphate + L-glutamate + 2 ADP + phosphate + 2 H(+) [RHEA:18633]
  hydrogencarbonate + NH4(+) + 2 ATP = carbamoyl phosphate + 2 ADP + phosphate + 2 H(+) [RHEA:18029]

Sub-pathway: L-arginine from L-ornithine and carbamoyl phosphate
Step 2 of 3: argininosuccinate synthase (EC 6.3.4.5). Genes: argG (GRI43_02730, A0A6I4UWP2)
  L-citrulline + L-aspartate + ATP = 2-(N(omega)-L-arginino)succinate + AMP + diphosphate + H(+) [RHEA:10932]
Step 3 of 3: argininosuccinate lyase (EC 4.3.2.1). Genes: argH (GRI43_07110, A0A6I4UZ27)
  2-(N(omega)-L-arginino)succinate = fumarate + L-arginine [RHEA:24020]
